One subsystem of EMBL GEMs Corynebacterium deserti GIMN1 010, a genome-scale metabolic model of Corynebacterium deserti GIMN1 010: 37 reactions and 23 genes.
The model file names no subsystems; reactions are grouped by the subsystem or pathway that their identifiers have in BiGG, VMH, KEGG or MetaCyc, so a group may be only a fragment of its pathway.

reaction | equation | compartment | EC | gene rule | PMID
D-alanine-D-alanine ligase (reversible) | 2 D-Alanine + ATP ⇌ ADP + D-Alanyl-D-alanine + H+ + Phosphate | cytosol | 6.3.2.4 | WP_053544738.1 or WP_053545285.1 | -
UDP-N-acetylmuramoyl-L-alanyl-D-glutamyl-meso-2,6-diaminopimeloyl-D-alanyl-D-alanine synthetase | D-Alanyl-D-alanine + ATP + UDP-N-acetylmuramoyl-L-alanyl-D-gamma-glutamyl-meso-2,6-diaminopimelate → ADP + H+ + Phosphate + UDP-N-acetylmuramoyl-L-alanyl-D-glutamyl-meso-2,6-diaminopimeloyl-D-alanyl-D-alanine | cytosol | 6.3.2.10 | WP_053545290.1 | -
Phospho-N-acetylmuramoyl-pentapeptide-transferase (meso-2,6-diaminopimelate) | Undecaprenyl phosphate + UDP-N-acetylmuramoyl-L-alanyl-D-glutamyl-meso-2,6-diaminopimeloyl-D-alanyl-D-alanine → Undecaprenyl-diphospho-N-acetylmuramoyl-L-alanyl-D-glutamyl-meso-2,6-diaminopimeloyl-D-alanyl-D-alanine + UMP | cytosol | 2.7.8.13 | WP_053545289.1 | -
UDP-N-acetylglucosamine-N-acetylmuramyl-(pentapeptide)pyrophosphoryl-undecaprenol N-acetylglucosamine transferase | UDP-N-acetyl-D-glucosamine + Undecaprenyl-diphospho-N-acetylmuramoyl-L-alanyl-D-glutamyl-meso-2,6-diaminopimeloyl-D-alanyl-D-alanine → H+ + Undecaprenyl-diphospho-N-acetylmuramoyl-(N-acetylglucosamine)-L-ala-D-glu-meso-2,6-diaminopimeloyl-D-ala-D-ala + UDP | cytosol | 2.4.1.227 | WP_053545286.1 | -
Fatty-acid-CoA ligase (tetradecanoate transport via vectoral Co-A coupling) | ATP [cytosol] + Coenzyme A [cytosol] + H+ [periplasm] + Tetradecanoate (n-C14:0) [periplasm] → AMP [cytosol] + H+ [cytosol] + Diphosphate [cytosol] + Tetradecanoyl-CoA (n-C14:0CoA) [cytosol] | several | - | WP_053544648.1 | -
Fatty-acid-CoA thioesterase (tetradecanoate) | H2O + Tetradecanoyl-CoA (n-C14:0CoA) → Coenzyme A + H+ + Tetradecanoate (n-C14:0) | cytosol | 3.1.2.2 | WP_053545614.1 | -
Fatty-acid-CoA ligase (tetradecenoate transport via vectoral Co-A coupling) | ATP [cytosol] + Coenzyme A [cytosol] + H+ [periplasm] + Tetradecenoate (n-C14:1) [periplasm] → AMP [cytosol] + H+ [cytosol] + Diphosphate [cytosol] + Tetradecenoyl-CoA (n-C14:1CoA) [cytosol] | several | - | WP_053544648.1 | -
Fatty-acid-CoA thioesterase (tetradecenoate) | H2O + Tetradecenoyl-CoA (n-C14:1CoA) → Coenzyme A + H+ + Tetradecenoate (n-C14:1) | cytosol | - | - | -
Fatty-acid-CoA ligase (hexadecanoate transport via vectoral Co-A coupling) | ATP [cytosol] + Coenzyme A [cytosol] + H+ [periplasm] + Hexadecanoate (n-C16:0) [periplasm] → AMP [cytosol] + H+ [cytosol] + Palmitoyl-CoA (n-C16:0CoA) [cytosol] + Diphosphate [cytosol] | several | - | WP_053544648.1 | -
Fatty-acid-CoA thioesterase (hexadecanoate) | H2O + Palmitoyl-CoA (n-C16:0CoA) → Coenzyme A + H+ + Hexadecanoate (n-C16:0) | cytosol | 3.1.2.22 | WP_053545614.1 | -
Fatty-acid-CoA ligase (hexadecenoate transport via vectoral Co-A coupling) | ATP [cytosol] + Coenzyme A [cytosol] + H+ [periplasm] + Hexadecenoate (n-C16:1) [periplasm] → AMP [cytosol] + H+ [cytosol] + Hexadecenoyl-CoA (n-C16:1CoA) [cytosol] + Diphosphate [cytosol] | several | - | WP_053544648.1 | -
Fatty-acid-CoA thioesterase (hexadecenoate) | H2O + Hexadecenoyl-CoA (n-C16:1CoA) → Coenzyme A + H+ + Hexadecenoate (n-C16:1) | cytosol | - | WP_053545614.1 | -
Fatty-acid-CoA ligase (octadecanoate transport via vectoral Co-A coupling) | ATP [cytosol] + Coenzyme A [cytosol] + H+ [periplasm] + Octadecanoate (n-C18:0) [periplasm] → AMP [cytosol] + H+ [cytosol] + Diphosphate [cytosol] + Stearoyl-CoA (n-C18:0CoA) [cytosol] | several | - | WP_053544648.1 | -
Fatty-acid-CoA thioesterase (octadecanoate) | H2O + Stearoyl-CoA (n-C18:0CoA) → Coenzyme A + H+ + Octadecanoate (n-C18:0) | cytosol | 3.1.2.2 | - | -
Fatty-acid-CoA ligase (octadecenoate transport via vectoral Co-A coupling) | ATP [cytosol] + Coenzyme A [cytosol] + H+ [periplasm] + Octadecenoate (n-C18:1) [periplasm] → AMP [cytosol] + H+ [cytosol] + Octadecenoyl-CoA (n-C18:1CoA) [cytosol] + Diphosphate [cytosol] | several | - | WP_053544648.1 | -
Fatty-acid-CoA thioesterase (octadecenoate) | H2O + Octadecenoyl-CoA (n-C18:1CoA) → Coenzyme A + H+ + Octadecenoate (n-C18:1) | cytosol | - | - | -
Fatty-acid-CoA ligase (hexanoate transport via vectoral Co-A coupling) | ATP [cytosol] + Coenzyme A [cytosol] + H+ [periplasm] + Hexanoate (n-C6:0) [periplasm] → AMP [cytosol] + H+ [cytosol] + Hexanoyl-CoA (n-C6:0CoA) [cytosol] + Diphosphate [cytosol] | several | - | WP_053544648.1 | -
Fatty-acid-CoA thioesterase (hexanoate) | H2O + Hexanoyl-CoA (n-C6:0CoA) → Coenzyme A + H+ + Hexanoate (n-C6:0) | cytosol | - | - | -
Fatty-acid-CoA ligase (octanoate transport via vectoral Co-A coupling) | ATP [cytosol] + Coenzyme A [cytosol] + H+ [periplasm] + Octanoate (n-C8:0) [periplasm] → AMP [cytosol] + H+ [cytosol] + Octanoyl-CoA (n-C8:0CoA) [cytosol] + Diphosphate [cytosol] | several | - | WP_053544648.1 | -
Fatty-acid-CoA thioesterase (octanoate) | H2O + Octanoyl-CoA (n-C8:0CoA) → Coenzyme A + H+ + Octanoate (n-C8:0) | cytosol | - | - | -
Acyl-[acyl-carrier-protein] synthetase  (n-C8:0) | Acyl carrier protein + ATP + Octanoate (n-C8:0) → AMP + Octanoyl-ACP (n-C8:0ACP) + Diphosphate | cytosol | 6.2.1. | - | -
Glucosamine-1-phosphate N-acetyltransferase | Acetyl-CoA + D-Glucosamine 1-phosphate → N-Acetyl-D-glucosamine 1-phosphate + Coenzyme A + H+ | cytosol | 2.3.1.157 | WP_053544464.1 | -
UDP-N-acetylglucosamine diphosphorylase | N-Acetyl-D-glucosamine 1-phosphate + H+ + UTP → Diphosphate + UDP-N-acetyl-D-glucosamine | cytosol | 2.7.7.23 | WP_053544464.1 | -
UDP-N-acetylglucosamine 1-carboxyvinyltransferase | Phosphoenolpyruvate + UDP-N-acetyl-D-glucosamine → Phosphate + UDP-N-acetyl-3-O-(1-carboxyvinyl)-D-glucosamine | cytosol | 2.5.1.7 | WP_053545585.1 | -
UDP-N-acetylenolpyruvoylglucosamine reductase | H+ + Nicotinamide adenine dinucleotide phosphate - reduced + UDP-N-acetyl-3-O-(1-carboxyvinyl)-D-glucosamine → Nicotinamide adenine dinucleotide phosphate + UDP-N-acetylmuramate | cytosol | 1.3.1.98 | WP_053544051.1 | -
UDP-N-acetylmuramoyl-L-alanine synthetase | L-Alanine + ATP + UDP-N-acetylmuramate → ADP + H+ + Phosphate + UDP-N-acetylmuramoyl-L-alanine | cytosol | 6.3.2.8 | WP_082353436.1 | -
UDP-N-acetylmuramoyl-L-alanyl-D-glutamate synthetase | ATP + D-Glutamate + UDP-N-acetylmuramoyl-L-alanine → ADP + H+ + Phosphate + UDP-N-acetylmuramoyl-L-alanyl-D-glutamate | cytosol | 6.3.2.9 | WP_053545288.1 | -
UDP-N-acetylmuramoyl-L-alanyl-D-glutamyl-meso-2,6-diaminopimelate synthetase | Meso-2,6-Diaminoheptanedioate + ATP + UDP-N-acetylmuramoyl-L-alanyl-D-glutamate → ADP + H+ + Phosphate + UDP-N-acetylmuramoyl-L-alanyl-D-gamma-glutamyl-meso-2,6-diaminopimelate | cytosol | 6.3.2.13 | WP_053543924.1 or WP_053545291.1 | -
UTP-glucose-1-phosphate uridylyltransferase (irreversible) | D-Glucose 1-phosphate + H+ + UTP → Diphosphate + UDPglucose | cytosol | 2.7.7.9 | WP_053544421.1 | -
UDPglucose 6-dehydrogenase | H2O + 2 Nicotinamide adenine dinucleotide + UDPglucose → 3 H+ + 2 Nicotinamide adenine dinucleotide - reduced + UDP-D-glucuronate | cytosol | 1.1.1.22 | WP_053545790.1 | -
Glutamine-fructose-6-phosphate transaminase | D-Fructose 6-phosphate + L-Glutamine → D-Glucosamine 6-phosphate + L-Glutamate | cytosol | 2.6.1.16 | WP_053545369.1 | -
Phosphoglucosamine mutase | D-Glucosamine 1-phosphate ⇌ D-Glucosamine 6-phosphate | cytosol | 5.4.2.10 | - | -
Glutamate racemase | D-Glutamate ⇌ L-Glutamate | cytosol | 5.1.1.3 | WP_053545552.1 | -
Myo-inositol 1-phosphatase | H2O + 1D-myo-Inositol 1-phosphate → Myo-Inositol + Phosphate | cytosol | 3.1.3.25 | WP_053544357.1 or WP_053545084.1 or WP_053545234.1 | -
Undecaprenyl-diphosphatase | H2O + Undecaprenyl diphosphate → H+ + Phosphate + Undecaprenyl phosphate | cytosol | - | WP_053544884.1 | -
GDP-mannose phyrophosphatase | GDP-D-mannose + H2O → GMP + 2 H+ + D-Mannose 1-phosphate | cytosol | 3.6.1.21 | - | -
Mannose-1-phosphate guanylyltransferase (GDP) | GDP + H+ + D-Mannose 1-phosphate → GDP-D-mannose + Phosphate | cytosol | 2.7.7.22 | WP_053544313.1 | -

Genes: WP_053544738.1, WP_053545285.1, WP_053545614.1, WP_053544648.1, WP_053544464.1, WP_053544421.1, WP_053545369.1, WP_053545552.1, WP_053544313.1, WP_053544357.1, WP_053545084.1, WP_053545234.1, WP_053545289.1, WP_053543924.1, WP_053545291.1, WP_053545585.1, WP_053545286.1, WP_053545288.1, WP_082353436.1, WP_053544051.1, WP_053544884.1, WP_053545790.1, WP_053545290.1

Subsystem: Cell Envelope Biosynthesis